phaeogem Chrysoparadoxa australica: 3-hydroxypropanoate/4-hydroxybutanate cycle
Organism: Chrysoparadoxa australica
8 reactions and 77 genes.

1. Acetyl-CoA:acetyl-CoA C-acetyltransferase
   2 acetyl-CoA ⇌ acetoacetyl-CoA + CoA  (cytosol)
   Genes: (C_australica_Contig_215_13_1) or (C_australica_Contig_6706_1_1 and C_australica_Contig_3099_2_1) or (C_australica_Contig_390_4_5) or (C_australica_Contig_88_1_8) or (C_australica_Contig_6524_1_1) or (C_australica_Contig_2053_3_1 and C_australica_Contig_1035_2_1 and C_australica_Contig_9792_2_1 and C_australica_Contig_17513_1_1 and C_australica_Contig_8761_1_1) or (C_australica_Contig_6706_1_1) or (C_australica_Contig_2053_3_1 and C_australica_Contig_1035_2_1 and C_australica_Contig_9792_2_1 and C_australica_Contig_17513_1_1 and C_australica_Contig_8761_1_1 and C_australica_Contig_383_8_1) or (C_australica_Contig_9792_2_1) or (C_australica_Contig_2937_1_1) or (C_australica_Contig_395_11_1) or (C_australica_Contig_4320_1_1) or (C_australica_Contig_10861_1_1) or (C_australica_Contig_643_1_2) or (C_australica_Contig_9057_1_1) or (C_australica_Contig_390_1_2) or (C_australica_Contig_88_1_8 and C_australica_Contig_9499_1_1) or (C_australica_Contig_15505_2_1 and C_australica_Contig_395_11_1) or (C_australica_Contig_2296_2_1) or (C_australica_Contig_9792_1_1) or (C_australica_Contig_2802_2_1) or (C_australica_Contig_1035_1_1) or (C_australica_Contig_8201_1_1) or (C_australica_Contig_2177_2_1) or (C_australica_Contig_4090_1_1)

2. (S)-3-Hydroxybutanoyl-CoA:NAD+ oxidoreductase
   (S)-3-hydroxybutanoyl-CoA + NAD+ ⇌ acetoacetyl-CoA + NADH + H+  (cytosol)
   Genes: (C_australica_Contig_2053_3_1 and C_australica_Contig_1035_2_1 and C_australica_Contig_9792_2_1 and C_australica_Contig_17513_1_1 and C_australica_Contig_8761_1_1 and C_australica_Contig_383_8_1) or (C_australica_Contig_463_2_4) or (C_australica_Contig_215_13_1) or (C_australica_Contig_2455_1_3) or (C_australica_Contig_8761_1_1 and C_australica_Contig_1035_2_1 and C_australica_Contig_17513_1_1) or (C_australica_Contig_9792_2_1) or (C_australica_Contig_2053_3_1 and C_australica_Contig_1035_2_1 and C_australica_Contig_9792_2_1 and C_australica_Contig_17513_1_1 and C_australica_Contig_8761_1_1) or (C_australica_Contig_9057_1_1) or (C_australica_Contig_3267_1_1 and C_australica_Contig_18802_1_1) or (C_australica_Contig_3677_2_1) or (C_australica_Contig_1038_3_1) or (C_australica_Contig_681_8_2) or (C_australica_Contig_1120_3_6) or (C_australica_Contig_18802_1_1) or (C_australica_Contig_13497_1_1) or (C_australica_Contig_1035_2_1) or (C_australica_Contig_2808_2_1) or (C_australica_Contig_3267_1_1) or (C_australica_Contig_15505_2_1 and C_australica_Contig_395_11_1) or (C_australica_Contig_10034_1_1) or (C_australica_Contig_74_11_2) or (C_australica_Contig_3267_1_1 and C_australica_Contig_2455_1_3 and C_australica_Contig_18802_1_1) or (C_australica_Contig_1716_3_3) or (C_australica_Contig_9792_1_1)

3. (R)-2-Methyl-3-oxopropanoyl-CoA 2-epimerase
   (R)-methylmalonyl-CoA ⇌ (S)-methylmalonyl-CoA  (cytosol)
   Genes: C_australica_Contig_4426_1_1 and C_australica_Contig_1610_4_1 and C_australica_Contig_15560_1_1

4. Propanoyl-CoA:carbon-dioxide ligase (ADP-forming)
   ATP + propanoyl-CoA + hydrogencarbonate ⇌ H+ + (S)-methylmalonyl-CoA + phosphate + ADP  (cytosol)
   Genes: (C_australica_Contig_147_4_1) or (C_australica_Contig_257_12_2) or (C_australica_Contig_553_6_2) or (C_australica_Contig_153_12_1) or (C_australica_Contig_6095_1_1) or (C_australica_Contig_4542_1_1) or (C_australica_Contig_52_18_2) or (C_australica_Contig_266_17_1) or (C_australica_Contig_3718_1_1) or (C_australica_Contig_553_6_2 and C_australica_Contig_6095_1_1) or (C_australica_Contig_18722_1_1) or (C_australica_Contig_13436_1_1)

5. (R)-2-Methyl-3-oxopropanoyl-CoA CoA-carbonylmutase
   (R)-methylmalonyl-CoA ⇌ succinyl-CoA  (cytosol)
   Genes: (C_australica_Contig_2504_1_1 and C_australica_Contig_3988_2_1 and C_australica_Contig_7415_1_1) or (C_australica_Contig_2504_1_1 and C_australica_Contig_3988_2_1 and C_australica_Contig_7415_1_1 and C_australica_Contig_913_5_2)

6. Carbonic acid hydro-lyase
   hydrogencarbonate + H+ ⇌ CO2 + H2O  (cytosol)
   Genes: (C_australica_Contig_504_2_2) or (C_australica_Contig_305_8_1 and C_australica_Contig_1146_5_1) or (C_australica_Contig_567_5_1) or (C_australica_Contig_600_9_1) or (C_australica_Contig_69_27_1) or (C_australica_Contig_567_5_1 and C_australica_Contig_504_2_2)

7. biotin carboxylase
   hydrogencarbonate + a [biotin carboxyl-carrier-protein dimer]-N6-biotinyl-L-lysine + ATP → a [carboxyl-carrier protein dimer]-N6-carboxybiotinyl-L-lysine + ADP + H+ + phosphate  (cytosol)
   Genes: (C_australica_Contig_467_7_2) or (C_australica_Contig_190_10_16) or (C_australica_Contig_621_1_1) or (C_australica_Contig_416_12_1) or (C_australica_Contig_763_2_54) or (C_australica_Contig_4674_1_1 and C_australica_Contig_467_7_2) or (C_australica_Contig_257_12_2) or (C_australica_Contig_412_4_2) or (C_australica_Contig_13614_1_1) or (C_australica_Contig_18722_1_1)

8. RXN0-5055
   acetyl-CoA + a [carboxyl-carrier protein dimer]-N6-carboxybiotinyl-L-lysine → malonyl-CoA + a [biotin carboxyl-carrier-protein dimer]-N6-biotinyl-L-lysine  (cytosol)
   Genes: (C_australica_Contig_763_2_54) or (C_australica_Contig_553_6_2) or (C_australica_Contig_467_7_2) or (C_australica_Contig_153_12_1) or (C_australica_Contig_244_18_1) or (C_australica_Contig_190_10_16) or (C_australica_Contig_416_12_1) or (C_australica_Contig_147_4_1) or (C_australica_Contig_4674_1_1 and C_australica_Contig_467_7_2) or (C_australica_Contig_14812_1_1) or (C_australica_Contig_9521_1_1 and C_australica_Contig_4285_1_1) or (C_australica_Contig_6095_1_1) or (C_australica_Contig_52_18_2) or (C_australica_Contig_266_17_1) or (C_australica_Contig_3718_1_1) or (C_australica_Contig_553_6_2 and C_australica_Contig_6095_1_1)